Organism: Candidatus Pseudothioglobus singularis PS1. Proteins placed by automatic annotation (unreviewed entries).

Sub-pathway: dTMP from thymine
Step 1 of 2: thymidine phosphorylase (EC 2.4.2.4); pyrimidine-nucleoside phosphorylase (EC 2.4.2.2). Genes: deoA (W908_05385, A0A0M3T215)
  thymidine + phosphate = 2-deoxy-alpha-D-ribose 1-phosphate + thymine [RHEA:16037]

Pathway: dTMP biosynthesis via salvage pathway (pyrimidine metabolism) in Candidatus Pseudothioglobus singularis PS1.
